nitric oxide biosynthesis II (mammals)

Organism: Helianthus annuus
Source: SunflowerCyc enzyme list, placed on PMN pathways by enzyme name (computationally predicted pathway/genome database)

Reactions in order:
1. 2 L-arginine + 3 NADPH + H+ + 4 dioxygen => 2 L-citrulline + 2 nitric oxide + 3 NADP+ + 4 H2O (EC 1.14.13.39; NITRIC-OXIDE-SYNTHASE-RXN)
   enzyme: nitric oxide synthase, encoded by HanXRQChr16g0512801, HanXRQChr04g0124961, HanXRQChr04g0121301, HanXRQChr01g0021171
   follows step 3
2. L-aspartate + L-citrulline + ATP => H+ + L-arginino-succinate + diphosphate + AMP (EC 6.3.4.5; ARGSUCCINSYN-RXN)
   enzyme: argininosuccinate synthase, encoded by HanXRQChr05g0155091, HanXRQChr08g0229301
3. L-arginino-succinate => L-arginine + fumarate (EC 4.3.2.1; ARGSUCCINLYA-RXN)
   enzyme: argininosuccinate lyase, encoded by HanXRQChr15g0484861

Genes (7): HanXRQChr16g0512801, HanXRQChr04g0124961, HanXRQChr04g0121301, HanXRQChr01g0021171, HanXRQChr05g0155091, HanXRQChr08g0229301, HanXRQChr15g0484861

Identifier: PWY-4983
Synonyms: L-citrulline-NO cycle; L-citrulline-nitric oxide cycle
Pathway class: L-arginine Degradation; Nitric Oxide Biosynthesis; L-arginine Biosynthesis
Evidence in the reference record: computational

Summary (from the reference record of this pathway):
General background: The metabolism of L-arginine comprises various pathways that overlap and interconnect with each other such as the arginine biosynthesis II (acetyl cycle), urea cycle and the citrulline-nitric oxide cycle (this pathway). Nitric oxide (NO), the main product of this cycle, has been established for some time as a unique type of biological messenger in animal cells [PMID 17513437]. Moreover, also plants have been shown to produce NO in a variety of biochemical and chemical processes. NO has been reported to play an important role in signal transduction pathways and is included in such vital physiological responses as modulation of hormonal, wounding and defense responses, and regulation of cell death [PMID 11286923] [PMID 15231269]. About the pathway: The biosynthesis of NO in both plants and animals is primarily catalyzed by nitric oxide synthase (NOS). The debate whether or not NOS exists and operates in plants is ongoing. However, a nitric oxide synthase (AtNOS1) producing NO while converting L-arginine to citrulline has been identified and partially characterized in Arabidopsis thaliana [PMID 14526079]. Nevertheless, the controversies about the enzyme [PMID 17030145] demands further investigation to shed light on biosynthesis and regulation of NO production in plants. Argininosuccinate synthetase (ASS, EC 6.3.4.5) catalyses the condensation of citrulline and aspartate to form argininosuccinate, the immediate precursor of arginine. This enzyme has not yet been identified in Arabidopsis thaliana but the presence of argininosuccinate in Arabidopsis substantiates the existence of the reaction. The final step, the reversible conversion of argininosuccinate to arginate and fumarate catalyzed by the argininosuccinate lyase has been demonstrated in Arabidopsis; the enzyme was partially purified and characterized from Arabidopsis leaves [PMID 17651442]. This enzyme, together with argininosuccinate synthetase is also constituent of the arginine biosynthesis and the urea cycle indicating the complex regulation of these pathways in plants.
